Organism: Helianthus annuus
Source: MapMan bin assignment (PLAZA 5.0)

Component (1):
HanXRQChr09g0255001

Component (1):
HanXRQChr14g0430231

MapMan bin: RNA processing > RNA modification > tRNA methylation > TRM6-TRM61 tRNA adenosine-methyltransferase complex
Identifier: 16.5.7.1
Parent bin: RNA processing > RNA modification > tRNA methylation
Child terms with annotated genes: RNA processing > RNA modification > tRNA methylation > TRM6-TRM61 tRNA adenosine-methyltransferase complex > component TRM61 (1); RNA processing > RNA modification > tRNA methylation > TRM6-TRM61 tRNA adenosine-methyltransferase complex > component TRM6 (1)
